One subsystem of iMB155_noUnqATP_lipdiomics_wPUNP5_noNBtransport (Luthey-Schulten-Lab/Minimal_Cell), a genome-scale metabolic model of synthetic bacterium JCVI-Syn3A: 62 reactions and 41 genes.
The model file names no subsystems; reactions are grouped by the subsystem or pathway that their identifiers have in BiGG, VMH, KEGG or MetaCyc, so a group may be only a fragment of its pathway.

1. ATPase
   ATP [cytosol] + H2O [cytosol] + 3 H+ [cytosol] → ADP [cytosol] + 4 H+ [extracellular space] + Phosphate [cytosol]
   Genes: MMSYN1_0789 and MMSYN1_0790 and MMSYN1_0791 and MMSYN1_0792 and MMSYN1_0793 and MMSYN1_0794 and MMSYN1_0795 and MMSYN1_0796

2. D-glucose transport via PEP:Pyr PTS
   D-Glucose [extracellular space] + Phosphoenolpyruvate [cytosol] → D-Glucose 6-phosphate [cytosol] + Pyruvate [cytosol]
   Genes: MMSYN1_0233 and MMSYN1_0694 and MMSYN1_0234 and MMSYN1_0779

3. D-glucosamine transport via PEP:Pyr PTS
   D-Glucosamine [extracellular space] + Phosphoenolpyruvate [cytosol] → D-Glucosamine 6-phosphate [cytosol] + Pyruvate [cytosol]
   Genes: MMSYN1_0233 and MMSYN1_0694 and MMSYN1_0234 and MMSYN1_0779

4. D-mannose transport via PEP:Pyr PTS
   D-Mannose [extracellular space] + Phosphoenolpyruvate [cytosol] → D-Mannose 6-phosphate [cytosol] + Pyruvate [cytosol]
   Genes: MMSYN1_0233 and MMSYN1_0694 and MMSYN1_0234 and MMSYN1_0779

5. AMANabc
   N-Acetyl-D-mannosamine [extracellular space] + ATP [cytosol] + H2O [cytosol] → N-Acetyl-D-mannosamine [cytosol] + ADP [cytosol] + H+ [cytosol] + Phosphate [cytosol]

6. ACt
   Acetate [cytosol] + H+ [cytosol] ⇌ Acetate [extracellular space] + H+ [extracellular space]

7. FAt
   fatty acid [extracellular space] ⇌ fatty acid [cytosol]

8. CHOLt
   cholesterol [extracellular space] ⇌ cholesterol [cytosol]

9. TAGt
   triacylglycerol [extracellular space] ⇌ triacylglycerol [cytosol]

10. RIBFLVabc
   ATP [cytosol] + H2O [cytosol] + riboflavin [extracellular space] → ADP [cytosol] + H+ [cytosol] + Phosphate [cytosol] + Riboflavin [cytosol]
   Genes: MMSYN1_0641 and MMSYN1_0642 and MMSYN1_0643 and MMSYN1_0877

11. P5Pabc
   ATP [cytosol] + H2O [cytosol] + pyridoxal phosphate [extracellular space] → ADP [cytosol] + H+ [cytosol] + Phosphate [cytosol] + pyridoxal phosphate [cytosol]
   Genes: MMSYN1_0641 and MMSYN1_0642 and MMSYN1_0643 and MMSYN1_0345

12. 5FTHFabc
   5-formyltetrahydrofolate [extracellular space] + ATP [cytosol] + H2O [cytosol] → 5-Formyltetrahydrofolate [cytosol] + ADP [cytosol] + H+ [cytosol] + Phosphate [cytosol]
   Genes: MMSYN1_0641 and MMSYN1_0642 and MMSYN1_0643 and MMSYN1_0822

13. COAabc
   ATP [cytosol] + CoA [extracellular space] + H2O [cytosol] → ADP [cytosol] + CoA [cytosol] + H+ [cytosol] + Phosphate [cytosol]
   Genes: MMSYN1_0641 and MMSYN1_0642 and MMSYN1_0643 and MMSYN1_0836

14. THMPPabc
   ATP [cytosol] + H2O [cytosol] + thiamin diphosphate [extracellular space] → ADP [cytosol] + H+ [cytosol] + Phosphate [cytosol] + thiamin diphosphate [cytosol]
   Genes: MMSYN1_0706 and MMSYN1_0707 and MMSYN1_0708

15. SPRMabc
   ATP [cytosol] + H2O [cytosol] + spermine [extracellular space] → ADP [cytosol] + H+ [cytosol] + Phosphate [cytosol] + spermine [cytosol]
   Genes: MMSYN1_0195 and MMSYN1_0196 and MMSYN1_0197

16. CYTDabc
   ATP [cytosol] + Cytidine [extracellular space] + H2O [cytosol] → ADP [cytosol] + Cytidine [cytosol] + H+ [cytosol] + Phosphate [cytosol]
   Genes: MMSYN1_0008 and MMSYN1_0009 and MMSYN1_0010 and MMSYN1_0011

17. DCYTabc
   ATP [cytosol] + Deoxycytidine [extracellular space] + H2O [cytosol] → ADP [cytosol] + Deoxycytidine [cytosol] + H+ [cytosol] + Phosphate [cytosol]
   Genes: MMSYN1_0008 and MMSYN1_0009 and MMSYN1_0010 and MMSYN1_0011

18. URIabc
   ATP [cytosol] + H2O [cytosol] + Uridine [extracellular space] → ADP [cytosol] + H+ [cytosol] + Phosphate [cytosol] + Uridine [cytosol]
   Genes: MMSYN1_0008 and MMSYN1_0009 and MMSYN1_0010 and MMSYN1_0011

19. DURIabc
   ATP [cytosol] + Deoxyuridine [extracellular space] + H2O [cytosol] → ADP [cytosol] + Deoxyuridine [cytosol] + H+ [cytosol] + Phosphate [cytosol]
   Genes: MMSYN1_0008 and MMSYN1_0009 and MMSYN1_0010 and MMSYN1_0011

20. THMDabc
   ATP [cytosol] + H2O [cytosol] + Thymidine [extracellular space] → ADP [cytosol] + H+ [cytosol] + Phosphate [cytosol] + Thymidine [cytosol]
   Genes: MMSYN1_0008 and MMSYN1_0009 and MMSYN1_0010 and MMSYN1_0011

21. ADNabc
   Adenosine [extracellular space] + ATP [cytosol] + H2O [cytosol] → Adenosine [cytosol] + ADP [cytosol] + H+ [cytosol] + Phosphate [cytosol]
   Genes: MMSYN1_0008 and MMSYN1_0009 and MMSYN1_0010 and MMSYN1_0011

22. DADNabc
   ATP [cytosol] + Deoxyadenosine [extracellular space] + H2O [cytosol] → ADP [cytosol] + Deoxyadenosine [cytosol] + H+ [cytosol] + Phosphate [cytosol]
   Genes: MMSYN1_0008 and MMSYN1_0009 and MMSYN1_0010 and MMSYN1_0011

23. GSNabc
   ATP [cytosol] + Guanosine [extracellular space] + H2O [cytosol] → ADP [cytosol] + Guanosine [cytosol] + H+ [cytosol] + Phosphate [cytosol]
   Genes: MMSYN1_0008 and MMSYN1_0009 and MMSYN1_0010 and MMSYN1_0011

24. DGSNabc
   ATP [cytosol] + Deoxyguanosine [extracellular space] + H2O [cytosol] → ADP [cytosol] + Deoxyguanosine [cytosol] + H+ [cytosol] + Phosphate [cytosol]
   Genes: MMSYN1_0008 and MMSYN1_0009 and MMSYN1_0010 and MMSYN1_0011

25. Magnesium transport via ABC system, EC 3.6.3.2
   ATP [cytosol] + H2O [cytosol] + Magnesium [extracellular space] → ADP [cytosol] + H+ [cytosol] + Magnesium [cytosol] + Phosphate [cytosol]
   Genes: MMSYN1_0787

26. CLt
   Chloride [extracellular space] ⇌ Chloride [cytosol]

27. Phosphate transport via ABC system, EC 3.6.3.27
   ATP [cytosol] + H2O [cytosol] + Phosphate [extracellular space] → ADP [cytosol] + H+ [cytosol] + 2 Phosphate [cytosol]
   Genes: MMSYN1_0425 and MMSYN1_0426 and MMSYN1_0427

28. ARG4abc
   Tetra-L-arginine [extracellular space] + ATP [cytosol] + H2O [cytosol] → ADP [cytosol] + Tetra-L-arginine [cytosol] + H+ [cytosol] + Phosphate [cytosol]
   Genes: MMSYN1_0165 and MMSYN1_0166 and MMSYN1_0167 and MMSYN1_0168 and MMSYN1_0169

29. ASP4abc
   Tetra-L-aspartate [extracellular space] + ATP [cytosol] + H2O [cytosol] → ADP [cytosol] + Tetra-L-aspartate [cytosol] + H+ [cytosol] + Phosphate [cytosol]
   Genes: MMSYN1_0165 and MMSYN1_0166 and MMSYN1_0167 and MMSYN1_0168 and MMSYN1_0169

30. GLU4abc
   ATP [cytosol] + Tetra-L-glutamate [extracellular space] + H2O [cytosol] → ADP [cytosol] + Tetra-L-glutamate [cytosol] + H+ [cytosol] + Phosphate [cytosol]
   Genes: MMSYN1_0165 and MMSYN1_0166 and MMSYN1_0167 and MMSYN1_0168 and MMSYN1_0169

31. GLY4abc
   ATP [cytosol] + Tetra-glycine [extracellular space] + H2O [cytosol] → ADP [cytosol] + Tetra-glycine [cytosol] + H+ [cytosol] + Phosphate [cytosol]
   Genes: MMSYN1_0165 and MMSYN1_0166 and MMSYN1_0167 and MMSYN1_0168 and MMSYN1_0169

32. ISO4abc
   ATP [cytosol] + H2O [cytosol] + Tetra-L-isoleucine [extracellular space] → ADP [cytosol] + H+ [cytosol] + Tetra-L-isoleucine [cytosol] + Phosphate [cytosol]
   Genes: MMSYN1_0165 and MMSYN1_0166 and MMSYN1_0167 and MMSYN1_0168 and MMSYN1_0169

33. ALA4abc
   Tetra-L-alanine [extracellular space] + ATP [cytosol] + H2O [cytosol] → ADP [cytosol] + Tetra-L-alanine [cytosol] + H+ [cytosol] + Phosphate [cytosol]
   Genes: MMSYN1_0165 and MMSYN1_0166 and MMSYN1_0167 and MMSYN1_0168 and MMSYN1_0169

34. ASN4abc
   Tetra-L-asparagine [extracellular space] + ATP [cytosol] + H2O [cytosol] → ADP [cytosol] + Tetra-L-asparagine [cytosol] + H+ [cytosol] + Phosphate [cytosol]
   Genes: MMSYN1_0165 and MMSYN1_0166 and MMSYN1_0167 and MMSYN1_0168 and MMSYN1_0169

35. LEU4abc
   ATP [cytosol] + H2O [cytosol] + Tetra-L-leucine [extracellular space] → ADP [cytosol] + H+ [cytosol] + Tetra-L-leucine [cytosol] + Phosphate [cytosol]
   Genes: MMSYN1_0165 and MMSYN1_0166 and MMSYN1_0167 and MMSYN1_0168 and MMSYN1_0169

36. GLN4abc
   ATP [cytosol] + Tetra-L-glutamine [extracellular space] + H2O [cytosol] → ADP [cytosol] + Tetra-L-glutamine [cytosol] + H+ [cytosol] + Phosphate [cytosol]
   Genes: MMSYN1_0165 and MMSYN1_0166 and MMSYN1_0167 and MMSYN1_0168 and MMSYN1_0169

37. HIS4abc
   ATP [cytosol] + H2O [cytosol] + Tetra-L-histidine [extracellular space] → ADP [cytosol] + H+ [cytosol] + Tetra-L-histidine [cytosol] + Phosphate [cytosol]
   Genes: MMSYN1_0165 and MMSYN1_0166 and MMSYN1_0167 and MMSYN1_0168 and MMSYN1_0169

38. LYS4abc
   ATP [cytosol] + H2O [cytosol] + Tetra-L-lysine [extracellular space] → ADP [cytosol] + H+ [cytosol] + Tetra-L-lysine [cytosol] + Phosphate [cytosol]
   Genes: MMSYN1_0165 and MMSYN1_0166 and MMSYN1_0167 and MMSYN1_0168 and MMSYN1_0169

39. PRO4abc
   ATP [cytosol] + H2O [cytosol] + Tetra-L-proline [extracellular space] → ADP [cytosol] + H+ [cytosol] + Phosphate [cytosol] + Tetra-L-proline [cytosol]
   Genes: MMSYN1_0165 and MMSYN1_0166 and MMSYN1_0167 and MMSYN1_0168 and MMSYN1_0169

40. PHE4abc
   ATP [cytosol] + H2O [cytosol] + Tetra-L-phenylalanine [extracellular space] → ADP [cytosol] + H+ [cytosol] + Tetra-L-phenylalanine [cytosol] + Phosphate [cytosol]
   Genes: MMSYN1_0165 and MMSYN1_0166 and MMSYN1_0167 and MMSYN1_0168 and MMSYN1_0169

41. THR4abc
   ATP [cytosol] + H2O [cytosol] + Tetra-L-threonine [extracellular space] → ADP [cytosol] + H+ [cytosol] + Phosphate [cytosol] + Tetra-L-threonine [cytosol]
   Genes: MMSYN1_0165 and MMSYN1_0166 and MMSYN1_0167 and MMSYN1_0168 and MMSYN1_0169

42. TRP4abc
   ATP [cytosol] + H2O [cytosol] + Tetra-L-tryptophan [extracellular space] → ADP [cytosol] + H+ [cytosol] + Phosphate [cytosol] + Tetra-L-tryptophan [cytosol]
   Genes: MMSYN1_0165 and MMSYN1_0166 and MMSYN1_0167 and MMSYN1_0168 and MMSYN1_0169

43. TYR4abc
   ATP [cytosol] + H2O [cytosol] + Tetra-L-tyrosine [extracellular space] → ADP [cytosol] + H+ [cytosol] + Phosphate [cytosol] + Tetra-L-tyrosine [cytosol]
   Genes: MMSYN1_0165 and MMSYN1_0166 and MMSYN1_0167 and MMSYN1_0168 and MMSYN1_0169

44. VAL4abc
   ATP [cytosol] + H2O [cytosol] + Tetra-L-valine [extracellular space] → ADP [cytosol] + H+ [cytosol] + Phosphate [cytosol] + Tetra-L-valine [cytosol]
   Genes: MMSYN1_0165 and MMSYN1_0166 and MMSYN1_0167 and MMSYN1_0168 and MMSYN1_0169

45. SER4abc
   ATP [cytosol] + H2O [cytosol] + Tetra-L-serine [extracellular space] → ADP [cytosol] + H+ [cytosol] + Phosphate [cytosol] + Tetra-L-serine [cytosol]
   Genes: MMSYN1_0165 and MMSYN1_0166 and MMSYN1_0167 and MMSYN1_0168 and MMSYN1_0169

46. MET4abc
   ATP [cytosol] + H2O [cytosol] + Tetra-L-methionine [extracellular space] → ADP [cytosol] + H+ [cytosol] + Tetra-L-methionine [cytosol] + Phosphate [cytosol]
   Genes: MMSYN1_0165 and MMSYN1_0166 and MMSYN1_0167 and MMSYN1_0168 and MMSYN1_0169

47. ASPt2pr
   L-Aspartate [extracellular space] + 2 H+ [extracellular space] → L-Aspartate [cytosol] + 2 H+ [cytosol]
   Genes: MMSYN1_0886

48. GLUt2pr
   L-Glutamate [extracellular space] + 2 H+ [extracellular space] → L-Glutamate [cytosol] + 2 H+ [cytosol]
   Genes: MMSYN1_0886

49. ISOt2r
   H+ [extracellular space] + L-Isoleucine [extracellular space] → H+ [cytosol] + L-Isoleucine [cytosol]
   Genes: MMSYN1_0876 or MMSYN1_0878

50. L asparagine reversible transport via proton symport
   L-Asparagine [extracellular space] + H+ [extracellular space] → L-Asparagine [cytosol] + H+ [cytosol]
   Genes: MMSYN1_0876 or MMSYN1_0878

51. L leucine reversible transport via proton symport
   H+ [extracellular space] + L-Leucine [extracellular space] → H+ [cytosol] + L-Leucine [cytosol]
   Genes: MMSYN1_0876 or MMSYN1_0878

52. L histidine reversible transport via proton symport
   H+ [extracellular space] + L-Histidine [extracellular space] → H+ [cytosol] + L-Histidine [cytosol]
   Genes: MMSYN1_0876 or MMSYN1_0878

53. L phenylalanine reversible transport via proton symport
   H+ [extracellular space] + L-Phenylalanine [extracellular space] → H+ [cytosol] + L-Phenylalanine [cytosol]
   Genes: MMSYN1_0876 or MMSYN1_0878

54. L threonine reversible transport via proton symport
   H+ [extracellular space] + L-Threonine [extracellular space] → H+ [cytosol] + L-Threonine [cytosol]
   Genes: MMSYN1_0876 or MMSYN1_0878

55. L tryptophan reversible transport via proton symport
   H+ [extracellular space] + L-Tryptophan [extracellular space] → H+ [cytosol] + L-Tryptophan [cytosol]
   Genes: MMSYN1_0876 or MMSYN1_0878

56. L tyrosine reversible transport via proton symport
   H+ [extracellular space] + L-Tyrosine [extracellular space] → H+ [cytosol] + L-Tyrosine [cytosol]
   Genes: MMSYN1_0876 or MMSYN1_0878

57. L valine reversible transport via proton symport
   H+ [extracellular space] + L-Valine [extracellular space] → H+ [cytosol] + L-Valine [cytosol]
   Genes: MMSYN1_0876 or MMSYN1_0878

58. L serine reversible transport via proton symport
   H+ [extracellular space] + L-Serine [extracellular space] → H+ [cytosol] + L-Serine [cytosol]
   Genes: MMSYN1_0876 or MMSYN1_0878

59. NH3t
   NH3 [extracellular space] ⇌ NH3 [cytosol]

60. HCYSt
   L-Homocysteine [cytosol] → L-homocysteine [extracellular space]

61. SMt
   sphingomyelin [extracellular space] ⇌ sphingomyelin [cytosol]

62. PCt
   phosphatidlycholine [extracellular space] + ATP [cytosol] ⇌ phosphatidlycholine [cytosol] + ADP [cytosol] + Phosphate [cytosol]

Genes: MMSYN1_0789, MMSYN1_0790, MMSYN1_0791, MMSYN1_0792, MMSYN1_0793, MMSYN1_0794, MMSYN1_0795, MMSYN1_0796, MMSYN1_0233, MMSYN1_0694, MMSYN1_0234, MMSYN1_0779, MMSYN1_0641, MMSYN1_0642, MMSYN1_0643, MMSYN1_0877, MMSYN1_0345, MMSYN1_0822, MMSYN1_0836, MMSYN1_0706, MMSYN1_0707, MMSYN1_0708, MMSYN1_0195, MMSYN1_0196, MMSYN1_0197, MMSYN1_0008, MMSYN1_0009, MMSYN1_0010, MMSYN1_0011, MMSYN1_0787, MMSYN1_0425, MMSYN1_0426, MMSYN1_0427, MMSYN1_0165, MMSYN1_0166, MMSYN1_0167, MMSYN1_0168, MMSYN1_0169, MMSYN1_0886, MMSYN1_0876, MMSYN1_0878

Subsystem: Transport